PpGpp biosynthesis in Vibrio chagasii

Class: Purine metabolism. Proteins placed by automatic annotation (unreviewed entries).

Sub-pathway: ppGpp from GDP
Step 1 of 1: guanosine-3',5'-bis(diphosphate) 3'-diphosphatase (EC 3.1.7.2). Genes: BTO10_20700 (A0A2S7V7S0)
  guanosine 3',5'-bis(diphosphate) + H2O = GDP + diphosphate + H(+) [RHEA:14253]

Sub-pathway: ppGpp from GTP
Step 2 of 2: guanosine-5'-triphosphate,3'-diphosphate diphosphatase (EC 3.6.1.40). Genes: gppA (BTO10_23165, A0A2S7V0A0)
  guanosine 3'-diphosphate 5'-triphosphate + H2O = guanosine 3',5'-bis(diphosphate) + phosphate + H(+) [RHEA:13073]
